Galactose metabolism in Actinobaculum massiliense ACS-171-V-Col2

Class: Carbohydrate metabolism. Proteins placed by automatic annotation (unreviewed entries).

Member: UDP-glucose 4-epimerase (EC 5.1.3.2). Genes: HMPREF9233_00663 (K9EJA1)
  UDP-alpha-D-glucose = UDP-alpha-D-galactose [RHEA:22168]
